Arginine biosynthesis - Dolichospermum compactum
KEGG pathway dcm00220
Organism: Dolichospermum compactum (Prokaryotes > Bacteria > Cyanobacteriota > Dolichospermum)
The steps and any description are KEGG's general ones. This genome's genes are matched to them by orthology.
Only part of this genome's gene assignments is listed here.
Class: Metabolism > Amino acid metabolism

## Ornithine-ammonia cycle (module M00978, complete in this genome)
1. Ammonia => L-Glutamine. ATP + L-Glutamate + Ammonia <=> ADP + Orthophosphate + L-Glutamine (R00253, EC 6.3.1.2). Catalysed by glutamine synthetase: NIES806_37570.
2. L-Glutamine => Carbamoyl phosphate. 2 ATP + L-Glutamine + HCO3- + H2O <=> 2 ADP + Orthophosphate + L-Glutamate + Carbamoyl phosphate (R00575, EC 6.3.5.5). Catalysed by carbamoyl-phosphate synthase large subunit: NIES806_00440; carbamoyl-phosphate synthase small subunit: NIES806_03260.
3. Carbamoyl phosphate => L-Citrulline. Carbamoyl phosphate + L-Ornithine <=> Orthophosphate + L-Citrulline (R01398, EC 2.1.3.3). Catalysed by ornithine carbamoyltransferase: NIES806_37330.
4. L-Citrulline => N-(L-Arginino)succinate. ATP + L-Citrulline + L-Aspartate <=> AMP + Diphosphate + N-(L-Arginino)succinate (R01954, EC 6.3.4.5). Catalysed by argininosuccinate synthase: NIES806_32520.
5. N-(L-Arginino)succinate => L-Arginine. N-(L-Arginino)succinate <=> Fumarate + L-Arginine (R01086, EC 4.3.2.1). Catalysed by argininosuccinate lyase: NIES806_26870.
6. L-Arginine => CO2 + Ammonia. L-Arginine + 2 H2O <=> L-Ornithine + CO2 + 2 Ammonia (R13308, EC 3.5.3.27). Catalysed by arginine dihydrolase / ornithine cyclodeaminase: NIES806_17560.

## Ornithine biosynthesis, glutamate => ornithine (module M00028, complete in this genome)
1. L-Glutamate => N-Acetyl-L-glutamate. Acetyl-CoA + L-Glutamate <=> CoA + N-Acetyl-L-glutamate (R00259, EC 2.3.1.1). Catalysed by glutamate N-acetyltransferase / amino-acid N-acetyltransferase: NIES806_27140.
2. N-Acetyl-L-glutamate => N-Acetyl-L-glutamate 5-phosphate. ATP + N-Acetyl-L-glutamate <=> ADP + N-Acetyl-L-glutamate 5-phosphate (R02649, EC 2.7.2.8). Catalysed by acetylglutamate kinase: NIES806_06720.
3. N-Acetyl-L-glutamate 5-phosphate => N-Acetyl-L-glutamate 5-semialdehyde. N-Acetyl-L-glutamate 5-semialdehyde + Orthophosphate + NADP+ <=> N-Acetyl-L-glutamate 5-phosphate + NADPH + H+ (R03443, EC 1.2.1.38). Catalysed by N-acetyl-gamma-glutamyl-phosphate reductase: NIES806_08570.
4. N-Acetyl-L-glutamate 5-semialdehyde => N-Acetylornithine. N-Acetylornithine + 2-Oxoglutarate <=> N-Acetyl-L-glutamate 5-semialdehyde + L-Glutamate (R02283, EC 2.6.1.11). Catalysed by acetylornithine/N-succinyldiaminopimelate aminotransferase: NIES806_25970.
5. N-Acetylornithine <=> L-Ornithine. N-Acetylornithine + L-Glutamate <=> L-Ornithine + N-Acetyl-L-glutamate (R02282, EC 2.3.1.35). Catalysed by glutamate N-acetyltransferase / amino-acid N-acetyltransferase: NIES806_27140.

## Further reactions
* L-Glutamate <=> Ammonia. L-Glutamate + NAD+ + H2O <=> 2-Oxoglutarate + Ammonia + NADH + H+ (R00243, EC 1.4.1.3). Catalysed by glutamate dehydrogenase (NAD(P)+): NIES806_22550.
* L-Glutamate <=> Ammonia. L-Glutamate + NADP+ + H2O <=> 2-Oxoglutarate + Ammonia + NADPH + H+ (R00248, EC 1.4.1.3). Catalysed by glutamate dehydrogenase (NAD(P)+): NIES806_22550.
* L-Glutamine => Ammonia. L-Glutamine + H2O <=> L-Glutamate + Ammonia (R00256, EC 3.5.1.2, 6.3.5.5). Catalysed by glutaminase: NIES806_46740; carbamoyl-phosphate synthase large subunit: NIES806_00440; carbamoyl-phosphate synthase small subunit: NIES806_03260; phosphoribosylformylglycinamidine synthase subunit PurQ / glutaminase: NIES806_17180.
* Urea => Ammonia + HCO3-. Urea + 2 H2O <=> HCO3- + 2 Ammonia (R13420, EC 3.5.1.5). Catalysed by urease subunit alpha: NIES806_05160; urease subunit beta: NIES806_05150; urease subunit gamma: NIES806_05120.
* 2-Oxoglutarate => L-Glutamate. L-Aspartate + 2-Oxoglutarate <=> Oxaloacetate + L-Glutamate (R00355, EC 2.6.1.1). Catalysed by aspartate aminotransferase: NIES806_00970.

## Modules complete in this genome
* Ornithine biosynthesis, glutamate => ornithine (M00028)
* Arginine biosynthesis, ornithine => arginine (M00844)
* Ornithine-ammonia cycle (M00978)
